EMBL GEMs Sulfurospirillum arcachonense DSM 9755: Respiratory chain
Organism: Sulfurospirillum arcachonense DSM 9755
5 reactions and 24 genes.
The model file names no subsystems; reactions are grouped by the subsystem or pathway that their identifiers have in BiGG, VMH, KEGG or MetaCyc, so a group may be only a fragment of its pathway.

1. BC10 new
   2 H+ [cytosol] + 2 Ferricytochrome c-553 [cytosol] + Menaquinol 6 [cytosol] -> 4 H+ [extracellular space] + Menaquinone 6 [cytosol] + 2 Ferrocytochrome c-553 [cytosol]
   Genes: WP_024954223.1 and WP_024954224.1 and WP_024954225.1 and WP_024954276.1

2. HYDA1
   2 H+ [cytosol] + H2 [extracellular space] + Menaquinone 6 [cytosol] -> 2 H+ [extracellular space] + Menaquinol 6 [cytosol]
   Genes: WP_024954006.1 and WP_024954007.1 and WP_024954008.1 and WP_024954009.1

3. LDH D1
   D-Lactate + Menaquinone 6 -> Pyruvate + Menaquinol 6  (cytosol)
   Genes: WP_024953954.1

4. NADPHQR
   H+ + NADPH + Menaquinone 6 -> NADP+ + Menaquinol 6  (cytosol)
   Genes: WP_024954956.1

5. NDH 1
   3 H+ [cytosol] + NADPH [cytosol] + Menaquinone 6 [cytosol] -> NADP+ [cytosol] + 2 H+ [extracellular space] + Menaquinol 6 [cytosol]
   Genes: WP_024954898.1 and WP_024954899.1 and WP_024954900.1 and WP_024954901.1 and WP_024954902.1 and WP_024954903.1 and WP_024954904.1 and WP_024954905.1 and WP_024954906.1 and WP_024954907.1 and WP_024954908.1 and WP_024954909.1 and WP_024954910.1 and WP_024954996.1

Genes: WP_024954223.1, WP_024954224.1, WP_024954225.1, WP_024954276.1, WP_024954006.1, WP_024954007.1, WP_024954008.1, WP_024954009.1, WP_024953954.1, WP_024954956.1, WP_024954898.1, WP_024954899.1, WP_024954900.1, WP_024954901.1, WP_024954902.1, WP_024954903.1, WP_024954904.1, WP_024954905.1, WP_024954906.1, WP_024954907.1, WP_024954908.1, WP_024954909.1, WP_024954910.1, WP_024954996.1